16S rRNA modification in Geothrix oryzae Red222

Genome GCF_030295385.1 (Acidobacteriota); 10 of 16 orthologous groups present.

- RsmA, 16S rRNA A1518 and A1519 N6-dimethyltransferase RsmA/KsgA/DIM1 (COG0030; EC 2.1.1.182): QUD34_RS05175 (WP_286355538.1, 269 aa)
- RsmB, 16S rRNA C967 or C1407 C5-methylase, RsmB/RsmF family (COG0144; EC 2.1.1.176): QUD34_RS15020 (WP_286354508.1, 425 aa)
- RsmD, 16S rRNA G966 N2-methylase RsmD (COG0742; EC 2.1.1.171): QUD34_RS07930 (WP_286353151.1, 176 aa)
- RsmE, 16S rRNA U1498 N3-methylase RsmE (COG1385; EC 2.1.1.193): QUD34_RS07150 (WP_286355988.1, 232 aa), QUD34_RS14990 (WP_286354502.1, 261 aa)
- RsmG, 16S rRNA G527 N7-methylase RsmG (COG0357; EC 2.1.1.170): QUD34_RS04375 (WP_286355381.1, 196 aa)
- RmsH, 16S rRNA C1402 N4-methylase RsmH (COG0275; EC 2.1.1.199): QUD34_RS02955 (WP_286355105.1, 344 aa), QUD34_RS09450 (WP_286353450.1, 320 aa)
- RsmI, 16S rRNA C1402 (ribose-2'-O) methylase RsmI (COG0313; EC 2.1.1.198): QUD34_RS11425 (WP_286353833.1, 282 aa)
- RimM, 16S rRNA maturation factor RimM (COG0806): QUD34_RS04880 (WP_286355479.1, 183 aa)
- RsuA, 16S rRNA U516 or 23S rRNA U2605 pseudouridylate synthase RsuA (COG1187; EC 5.4.99.19): QUD34_RS04495 (WP_286355404.1, 337 aa)
- YbeY, 16S rRNA maturation RNase YbeY (COG0319): QUD34_RS04370 (WP_309568517.1, 243 aa)
Not found in this genome: RsmC (COG2813), IMP4 (COG2136), Nop10 (COG2260), Tsr3 (COG2042), GAR1 (COG3277), RlmE (COG0293)
